LPS lipid A biosynthesis in Rheinheimera mesophila

Class: Bacterial outer membrane biogenesis. Proteins placed by automatic annotation (unreviewed entries).

Member: UDP-N-acetylglucosamine diphosphorylase (EC 2.7.7.23); glucosamine-1-phosphate N-acetyltransferase (EC 2.3.1.157). Genes: glmU (EIK76_12675, A0A3P3QIU0)
  N-acetyl-alpha-D-glucosamine 1-phosphate + UTP + H(+) = UDP-N-acetyl-alpha-D-glucosamine + diphosphate [RHEA:13509]
  alpha-D-glucosamine 1-phosphate + acetyl-CoA = N-acetyl-alpha-D-glucosamine 1-phosphate + CoA + H(+) [RHEA:13725]
Member: UDP-3-O-(3-hydroxymyristoyl)glucosamine N-acyltransferase (EC 2.3.1.191). Genes: lpxD (EIK76_04570, A0A3P3QQ18)
  a UDP-3-O-[(3R)-3-hydroxyacyl]-alpha-D-glucosamine + a (3R)-hydroxyacyl-[ACP] = a UDP-2-N,3-O-bis[(3R)-3-hydroxyacyl]-alpha-D-glucosamine + holo-[ACP] + H(+) [RHEA:53836]
Member: lipid-A-disaccharide synthase (EC 2.4.1.182). Genes: lpxB (EIK76_04555, A0A3P3QS50)
  a lipid X + a UDP-2-N,3-O-bis[(3R)-3-hydroxyacyl]-alpha-D-glucosamine = a lipid A disaccharide + UDP + H(+) [RHEA:67828]
